Path2Models BMID000000141095: beta-Alanine metabolism
Organism: Trypanosoma cruzi (strain CL Brener)
7 reactions and 12 genes.
The model assigns no subsystems; reactions are grouped by the KEGG pathway of their KEGG reaction, so a group may be only a fragment of its pathway. Arrows are two-way because the pipeline did not curate directions.

- H2O + 4-ammoniobutanal + NAD(+) ⇌ 2 H(+) + NADH(2-) + 4-aminobutanoate in the intracellular. 4-aminobutanal:NAD+ 1-oxidoreductase (EC 1.2.1.-, 1.2.1.19, 1.2.1.3), encoded by 507023_120 or 511751_120.
- H2O + 3-ammoniopropanal + NAD(+) ⇌ 2 H(+) + NADH(2-) + beta-alanine zwitterion in the intracellular. 3-aminopropanal:NAD+ oxidoreductase (EC 1.2.1.-, 1.2.1.19, 1.2.1.3, 1.2.1.5, 1.2.1.8), encoded by 507023_120 or 511751_120.
- H(+) + 5'-S-methyl-5'-thioadenosine + spermine(4+) ⇌ spermidine(3+) + S-adenosylmethioninaminium in the intracellular. S-adenosylmethioninamine:spermidine 3-aminopropyltransferase (EC 2.5.1.16, 2.5.1.22), encoded by 503855_20 or 504033_130 or 510337_40 or 510339_50.
- H(+) + propionyl-CoA(4-) + FAD ⇌ H(+) + FADH2 + acryloyl-CoA(4-) in the intracellular. Propanoyl-CoA:(acceptor) 2,3-oxidoreductase (EC 1.3.8.7, 1.3.99.3), encoded by 509153_120 or 510303_290.
- H2O + acryloyl-CoA(4-) ⇌ 3-hydroxypropanoyl-CoA(4-) in the intracellular. 3-Hydroxypropionyl-CoA hydro-lyase (EC 4.2.1.116, 4.2.1.17), encoded by 508153_130.
- H(+) + CoA + 3-hydroxypropanoate ⇌ 3-hydroxypropanoyl-CoA(4-) + H2O in the intracellular. R03158 (EC 3.1.2.4), encoded by 511529_160.
- H(+) + malonyl-CoA(5-) ⇌ CO(2) + acetyl-CoA(4-) in the intracellular. malonyl-CoA carboxy-lyase (acetyl-CoA-forming) (EC 4.1.1.9), encoded by 506401_50 or 509605_10.

Genes: 507023_120, 511751_120, 503855_20, 504033_130, 510337_40, 510339_50, 509153_120, 510303_290, 508153_130, 511529_160, 506401_50, 509605_10